# Photosynthesis > photophosphorylation > photosystem II > LHC-II complex > component LHCb6

Organism: Carpinus fangiana
Source: MapMan bin assignment (PLAZA 5.0)

Genes assigned to this bin (1):
- Cfa005626

Identifier: 1.1.1.1.4
Parent bin: Photosynthesis > photophosphorylation > photosystem II > LHC-II complex
